Organism: Ignavigranum ruoffiae. Proteins placed by automatic annotation (unreviewed entries).

Sub-pathway: 5-aminolevulinate from L-glutamyl-tRNA(Glu)
Step 1 of 2: glutamyl-tRNA reductase (EC 1.2.1.70); hydroxymethylbilane synthase (EC 2.5.1.61). Genes: hemA (SAMN04488558_10425, A0A1H9CG01)
  (S)-4-amino-5-oxopentanoate + tRNA(Glu) + NADP(+) = L-glutamyl-tRNA(Glu) + NADPH + H(+) [RHEA:12344]
  4 porphobilinogen + H2O = hydroxymethylbilane + 4 NH4(+) [RHEA:13185]
Step 2 of 2: glutamate-1-semialdehyde 2,1-aminomutase (EC 5.4.3.8). Genes: hemL (SAMN04488558_10434, A0A1H9CH21)
  (S)-4-amino-5-oxopentanoate = 5-aminolevulinate [RHEA:14265]

Sub-pathway: coproporphyrinogen-III from 5-aminolevulinate
Step 1 of 4: porphobilinogen synthase (EC 4.2.1.24). Genes: SAMN04488558_10427 (A0A1H9CGF0)
  2 5-aminolevulinate = porphobilinogen + 2 H2O + H(+) [RHEA:24064]

Pathway: protoporphyrin-IX biosynthesis (porphyrin-containing compound metabolism) in Ignavigranum ruoffiae.
